One subsystem of EMBL GEMs Lactobacillus manihotivorans DSM 13343 JCM 12514, a genome-scale metabolic model of Lactobacillus manihotivorans DSM 13343 JCM 12514: 3 reactions and 5 genes.
The model file names no subsystems; reactions are grouped by the subsystem or pathway that their identifiers have in BiGG, VMH, KEGG or MetaCyc, so a group may be only a fragment of its pathway.

1. Methylglyoxal synthase, EC 4.2.3.3
   Dihydroxyacetone phosphate => Methylglyoxal + Phosphate  (cytosol)
   Genes: WP_056965065.1 (can also be spontaneous)

2. Aldose reductase (methylglyoxal), EC 1.1.1.-
   H+ + Methylglyoxal + NADPH => Acetol + NADP+  (cytosol)
   Genes: WP_054717512.1 or WP_056962875.1 or WP_056963213.1

3. L-Lactaldehyde:NADP+ 1-oxidoreductase, EC 1.2.1.49
   H+ + Methylglyoxal + NADPH => L-Lactaldehyde + NADP+  (cytosol)
   Genes: WP_056963337.1

Subsystem: Methylglyoxal Metabolism